Pathway: Glycerophospholipid metabolism - Eubacterium ventriosum
KEGG pathway evn00564
Organism: Eubacterium ventriosum (Prokaryotes > Bacteria > Clostridia > Eubacterium)
Derived from the reference map by orthology, which does not show that the pathway is active here.
Class: Metabolism > Lipid metabolism

Reactions
- Phosphatidylserine => Phosphatidylethanolamine. Phosphatidylserine <=> Phosphatidylethanolamine + CO2 (R02055, EC 4.1.1.65). Catalysed by phosphatidylserine decarboxylase: NQ558_05235.
- sn-Glycerol 3-phosphate <=> Glycerone phosphate. sn-Glycerol 3-phosphate + NAD+ <=> Glycerone phosphate + NADH + H+ (R00842, EC 1.1.1.94). Catalysed by glycerol-3-phosphate dehydrogenase (NAD(P)+): NQ558_08435.
- Glycerone phosphate => sn-Glycerol 1-phosphate. sn-Glycerol 1-phosphate + NAD+ <=> Glycerone phosphate + NADH + H+ (R05679, EC 1.1.1.261). Catalysed by glycerol-1-phosphate dehydrogenase [NAD(P)+]: NQ558_06410.
- Glycerone phosphate => sn-Glycerol 1-phosphate. sn-Glycerol 1-phosphate + NADP+ <=> Glycerone phosphate + NADPH + H+ (R05680, EC 1.1.1.261). Catalysed by glycerol-1-phosphate dehydrogenase [NAD(P)+]: NQ558_06410.
- sn-Glycerol 3-phosphate <=> Glycerone phosphate. sn-Glycerol 3-phosphate + NADP+ <=> Glycerone phosphate + NADPH + H+ (R00844, EC 1.1.1.94). Catalysed by glycerol-3-phosphate dehydrogenase (NAD(P)+): NQ558_08435.
- sn-Glycerol 3-phosphate => CDP-glycerol. CTP + sn-Glycerol 3-phosphate <=> Diphosphate + CDP-glycerol (R00856, EC 2.7.7.39). Catalysed by glycerol-3-phosphate cytidylyltransferase: tagD (NQ558_02645).
- CDP-diacylglycerol => Phosphatidylglycerophosphate. CDP-diacylglycerol + sn-Glycerol 3-phosphate <=> CMP + Phosphatidylglycerophosphate (R01801, EC 2.7.8.5). Catalysed by CDP-diacylglycerol---glycerol-3-phosphate 3-phosphatidyltransferase: pgsA (NQ558_08105).
- CDP-diacylglycerol + Phosphatidylglycerol => Cardiolipin. Phosphatidylglycerol + CDP-diacylglycerol <=> Cardiolipin + CMP (R02030, EC 2.7.8.41). Catalysed by cardiolipin synthase (CMP-forming): NQ558_11185.
- Phosphatidylglycerol => Cardiolipin. 2 Phosphatidylglycerol <=> Cardiolipin + Glycerol (R07390, EC 2.7.8.-). Catalysed by cardiolipin synthase A/B: cls (NQ558_08445), cls (NQ558_11220).
- Phosphatidylglycerol => Cardiolipin. Phosphatidylglycerol + Phosphatidylethanolamine <=> Cardiolipin + Ethanolamine (R11062, EC 2.7.8.-). Catalysed by cardiolipin synthase C: NQ558_11205.
